Thiamine diphosphate biosynthesis in Thiobacillus denitrificans

Class: Cofactor biosynthesis. Proteins placed by automatic annotation (unreviewed entries).

Sub-pathway: thiamine phosphate from 4-amino-2-methyl-5-diphosphomethylpyrimidine and 4-methyl-5-(2-phosphoethyl)-thiazole
Step 1 of 1: thiamine phosphate synthase (EC 2.5.1.3). Genes: thiE (ABW22_07045, A0A106BQB4)
  2-(2-carboxy-4-methylthiazol-5-yl)ethyl phosphate + 4-amino-2-methyl-5-(diphosphooxymethyl)pyrimidine + 2 H(+) = thiamine phosphate + CO2 + diphosphate [RHEA:47848]
  2-[(2R,5Z)-2-carboxy-4-methylthiazol-5(2H)-ylidene]ethyl phosphate + 4-amino-2-methyl-5-(diphosphooxymethyl)pyrimidine + 2 H(+) = thiamine phosphate + CO2 + diphosphate [RHEA:47844]
  4-methyl-5-(2-phosphooxyethyl)-thiazole + 4-amino-2-methyl-5-(diphosphooxymethyl)pyrimidine + H(+) = thiamine phosphate + diphosphate [RHEA:22328]

Sub-pathway: thiamine diphosphate from thiamine phosphate
Step 1 of 1: thiamine-phosphate kinase (EC 2.7.4.16). Genes: thiL (ABW22_00585, A0A119CYE9)
  thiamine phosphate + ATP = thiamine diphosphate + ADP [RHEA:15913]

Not placed at a step:
Member: phosphomethylpyrimidine synthase (EC 4.1.99.17). Genes: thiC (ABW22_15425, A0A106BI20)
  5-amino-1-(5-phospho-beta-D-ribosyl)imidazole + S-adenosyl-L-methionine = 4-amino-2-methyl-5-(phosphooxymethyl)pyrimidine + CO + 5'-deoxyadenosine + formate + L-methionine + 3 H(+) [RHEA:24840]
Member: thiazole synthase (EC 2.8.1.10). Genes: thiG (ABW22_01005, A0A119CYC8)
  [ThiS sulfur-carrier protein]-C-terminal-Gly-aminoethanethioate + 2-iminoacetate + 1-deoxy-D-xylulose 5-phosphate = [ThiS sulfur-carrier protein]-C-terminal Gly-Gly + 2-[(2R,5Z)-2-carboxy-4-methylthiazol-5(2H)-ylidene]ethyl phosphate + 2 H2O + H(+) [RHEA:26297]
Other members. Genes: ABW22_07050 (A0A106BQE1)
